EMBL GEMs Flavobacterium noncentrifugens CGMCC 1 10076: NAD Metabolism
Organism: Flavobacterium noncentrifugens CGMCC 1 10076
6 reactions and 5 genes.
The model file names no subsystems; reactions are grouped by the subsystem or pathway that their identifiers have in BiGG, VMH, KEGG or MetaCyc, so a group may be only a fragment of its pathway.

1. Nicotinate-mononucleotide adenylyltransferase (NADS2), EC 6.3.5.1
   ATP + Deamino-NAD+ + L-Glutamine + H2O -> AMP + L-Glutamate + H+ + NAD+ + Diphosphate  (cytosol)
   Genes: WP_091391435.1 or WP_091395830.1

2. Nicotinamide ribonucleotide phosphohydrolase (NMNHYD), EC 3.1.3.5
   H2O + NMN -> Phosphate + N Ribosylnicotinamide C11H15N2O5  (cytosol)
   Genes: WP_091395798.1 or WP_091397507.1

3. Purine nucleoside phosphorylase (PNP), EC 2.4.2.1
   Phosphate + N Ribosylnicotinamide C11H15N2O5 <-> H+ + Nicotinamide + Alpha-D-Ribose 1-phosphate  (cytosol)
   Genes: WP_091392973.1

4. Nucleotide phosphatase (NP1), EC 2.4.2.1
   H+ + Nicotinate + Alpha-D-Ribose 1-phosphate -> Phosphate + Nicotinate D-ribonucleoside  (cytosol)
   Genes: WP_091392973.1

5. Nicotinate D-ribonucleotide synthase (ATP) (NICRNS), EC 2.7.1.173
   ATP + Nicotinate D-ribonucleoside -> ADP + H+ + Nicotinate D-ribonucleotide  (cytosol)
   Genes: WP_091395798.1

6. 5'-nucleotidase (NT5C), EC 3.1.3.5
   H2O + Nicotinate D-ribonucleotide -> Phosphate + Nicotinate D-ribonucleoside  (cytosol)
   Genes: WP_091397507.1